methyl indole-3-acetate interconversion

Organism: Zea mays CML277
Source: MaizeGDB_E2P2_CML277 E2P2 pathway table (computationally predicted pathway/genome database)

Reactions in order:
1. S-adenosyl-L-methionine + (indol-3-yl)acetate => methyl (indol-3-yl)acetate + S-adenosyl-L-homocysteine (EC 2.1.1.278; RXN-9825)
   no enzyme is linked to this step in the database
   follows step 2
2. methyl (indol-3-yl)acetate + H2O => H+ + (indol-3-yl)acetate + methanol (EC 3.1.1.1; RXN-10711)
   enzyme: carboxylesterase, encoded by Zm00024ab011470, Zm00024ab038820, Zm00024ab038840, Zm00024ab040610, Zm00024ab049110, Zm00024ab049600, Zm00024ab067880, Zm00024ab092920, Zm00024ab095680, Zm00024ab100680, Zm00024ab102570, Zm00024ab102630, Zm00024ab102640, Zm00024ab113810, Zm00024ab113820, Zm00024ab119150, Zm00024ab119180, Zm00024ab121430, Zm00024ab121710, Zm00024ab121720, Zm00024ab121730, Zm00024ab121820, Zm00024ab123460, Zm00024ab125720, Zm00024ab125790, Zm00024ab126630, Zm00024ab133840, Zm00024ab146970, Zm00024ab149710, Zm00024ab166860, Zm00024ab183090, Zm00024ab183220, Zm00024ab190020, Zm00024ab198790, Zm00024ab198800, Zm00024ab205380, Zm00024ab207680, Zm00024ab216770, Zm00024ab228640, Zm00024ab232440, Zm00024ab241940, Zm00024ab242630, Zm00024ab276120, Zm00024ab276130, Zm00024ab276150, Zm00024ab280570, Zm00024ab283080, Zm00024ab290170, Zm00024ab293140, Zm00024ab293270, Zm00024ab293280, Zm00024ab297640, Zm00024ab299950, Zm00024ab306090, Zm00024ab306100, Zm00024ab306120, Zm00024ab306140, Zm00024ab306150, Zm00024ab314470, Zm00024ab315720, Zm00024ab319550, Zm00024ab321660, Zm00024ab321890, Zm00024ab321920, Zm00024ab321930, Zm00024ab321950, Zm00024ab321970, Zm00024ab321980, Zm00024ab322000, Zm00024ab333840, Zm00024ab335930, Zm00024ab335950, Zm00024ab335990, Zm00024ab336010, Zm00024ab336020, Zm00024ab336410, Zm00024ab343080, Zm00024ab343090, Zm00024ab345770, Zm00024ab345780, Zm00024ab345800, Zm00024ab345830, Zm00024ab345840, Zm00024ab345900, Zm00024ab349630, Zm00024ab357090, Zm00024ab357350, Zm00024ab358300, Zm00024ab358310, Zm00024ab359300, Zm00024ab359310, Zm00024ab373430, Zm00024ab381160, Zm00024ab384760, Zm00024ab384790, Zm00024ab391600, Zm00024ab406730, Zm00024ab433760

Genes (98): Zm00024ab011470, Zm00024ab038820, Zm00024ab038840, Zm00024ab040610, Zm00024ab049110, Zm00024ab049600, Zm00024ab067880, Zm00024ab092920, Zm00024ab095680, Zm00024ab100680, Zm00024ab102570, Zm00024ab102630, Zm00024ab102640, Zm00024ab113810, Zm00024ab113820, Zm00024ab119150, Zm00024ab119180, Zm00024ab121430, Zm00024ab121710, Zm00024ab121720, Zm00024ab121730, Zm00024ab121820, Zm00024ab123460, Zm00024ab125720, Zm00024ab125790, Zm00024ab126630, Zm00024ab133840, Zm00024ab146970, Zm00024ab149710, Zm00024ab166860, Zm00024ab183090, Zm00024ab183220, Zm00024ab190020, Zm00024ab198790, Zm00024ab198800, Zm00024ab205380, Zm00024ab207680, Zm00024ab216770, Zm00024ab228640, Zm00024ab232440, Zm00024ab241940, Zm00024ab242630, Zm00024ab276120, Zm00024ab276130, Zm00024ab276150, Zm00024ab280570, Zm00024ab283080, Zm00024ab290170, Zm00024ab293140, Zm00024ab293270, Zm00024ab293280, Zm00024ab297640, Zm00024ab299950, Zm00024ab306090, Zm00024ab306100, Zm00024ab306120, Zm00024ab306140, Zm00024ab306150, Zm00024ab314470, Zm00024ab315720, Zm00024ab319550, Zm00024ab321660, Zm00024ab321890, Zm00024ab321920, Zm00024ab321930, Zm00024ab321950, Zm00024ab321970, Zm00024ab321980, Zm00024ab322000, Zm00024ab333840, Zm00024ab335930, Zm00024ab335950, Zm00024ab335990, Zm00024ab336010, Zm00024ab336020, Zm00024ab336410, Zm00024ab343080, Zm00024ab343090, Zm00024ab345770, Zm00024ab345780, Zm00024ab345800, Zm00024ab345830, Zm00024ab345840, Zm00024ab345900, Zm00024ab349630, Zm00024ab357090, Zm00024ab357350, Zm00024ab358300, Zm00024ab358310, Zm00024ab359300, Zm00024ab359310, Zm00024ab373430, Zm00024ab381160, Zm00024ab384760, Zm00024ab384790, Zm00024ab391600, Zm00024ab406730, Zm00024ab433760

Identifier: PWY-6303
Synonyms: MeIAA interconversion; Methyl IAA biosynthesis
Pathway class: Auxin Biosynthesis; Metabolite Interconversion
Linked pathways: (indol-3-yl)acetate -> indole-3-acetate biosynthesis II
Evidence in the reference record: experimental
References: PMID 16169896, 18467465

Summary (from the reference record of this pathway):
Indole-3-acetic acid (IAA) is an abundant form of the potent phytohormone auxin. It affects many aspects of plant growth and development and also participates in responses to biotic and abiotic stimuli [PMID 15749753, 18541211]. IAA can be conjugated to a number of small molecules, including sugars and amino acids and it can be modified with additional functional groups, including a methyl group. All of these additions, including methylation, can affect the biological activity and biochemical properties of this important hormone [PMID 15749753]. The biological relevance of methyl IAA (MeIAA) is still under investigation. The addition of a methyl group to IAA converts it from an acid to a nonpolar compound and should enable it to cross membranes more easily. [PMID 18467465]. Some experiments suggest that MeIAA is an inactive form of IAA [PMID 18467465]. On the other hand, several studies have shown that the exogenous application of MeIAA can cause auxin-like phenotypic changes in plants, and, in some cases, the phenotypes are even stronger than when IAA is applied directly [PMID 16169896, 17926040]. Therefore, if MeIAA is inactive, this suggests that plants must have adequate levels of MeIAA methylesterase activity to convert exogenously applied MeIAA to IAA. Endogenous MeIAA, like methyl salicylate [PMID 17916738], may be a transport form of the hormone that is moved from its site of production to a site of auxin activity and then transformed into active IAA by methylesterases [PMID 18467465]. MeIAA is difficult to detect in plants [PMID 16169896, 18467465], and this compound only accumulates at very low levels in Arabidopsis [PMID 18367217] however it has been observed in a number of plant species (catalogued in KNApSAcK). In addition, the phenotypic effects caused by changes the levels of IAMT or MES activity in plants argue that this pathway is important for normal plant growth and development [PMID 16169896, 18467465]. Additional work will be needed to clarify the biological role of MeIAA and to identify the taxonomic distribution of this pathway that can reversibly methylate an important regulator of plant growth, development, and environmental response. Please note: Neither MeIAA nor MeIAA methylesterase activity have been experimentally verified in Populus trichocarpa or Picea glauca even though both have active IAA methyltransferases [PMID 17499822, 19369216]. However, it seems likely that the back reaction occurs. Notably, Populus trichocarpa and other Picea species do have predicted proteins with high similarity to the MeIAA methylesterase from Arabidopsis.
